One subsystem of AGORA2 Bacteroides stercoris ERR2230162, a genome-scale metabolic model of Bacteroides stercoris ERR2230162, version 2.01: 18 reactions and 4 genes.

1. Chorismate pyruvate lyase, EC 4.1.3.40
   chorismate -> 4-hydroxybenzoate + Pyruvate  (cytosol)

2. Hydroxybenzoate octaprenyltransferase, EC 2.5.1.39
   4-hydroxybenzoate + all-trans-Octaprenyl diphosphate -> 3-Octaprenyl-4-hydroxybenzoate + Diphosphate  (cytosol)

3. Octaprenyl-hydroxybenzoate decarboxylase, EC 4.1.1.-
   3-Octaprenyl-4-hydroxybenzoate + H+ -> 2-Octaprenylphenol + CO2  (cytosol)

4. 2-Octaprenylphenol hydroxylase (anaerobic)
   2-Octaprenylphenol + 2 ATP + 3 H2O + NAD+ -> 2-Octaprenyl-6-hydroxyphenol + 2 ADP + 3 H+ + NADH + 2 phosphate  (cytosol)

5. 2-octaprenyl-6-hydroxyphenol methylase, EC 2.1.1.222, 2.1.1.64
   2-Octaprenyl-6-hydroxyphenol + S-Adenosyl-L-methionine -> 2-Octaprenyl-6-methoxyphenol + S-Adenosyl-L-homocysteine + H+  (cytosol)

6. 2-octaprenyl-6-methoxyphenol hydroxylase (anaerobic), EC 1.14.13.-
   2-Octaprenyl-6-methoxyphenol + 2 ATP + 3 H2O + NAD+ -> 2-Octaprenyl-6-methoxy-1,4-benzoquinol + 2 ADP + 3 H+ + NADH + 2 phosphate  (cytosol)

7. 2-Octaprenyl-6-methoxy-benzoquinol methylase, EC 2.1.1.201
   2-Octaprenyl-6-methoxy-1,4-benzoquinol + S-Adenosyl-L-methionine -> 2-Octaprenyl-3-methyl-6-methoxy- 1,4-benzoquinol + S-Adenosyl-L-homocysteine + H+  (cytosol)

8. 2-Octaprenyl-3-methyl-6-methoxy-1,4-benzoquinol hydroxylase (anaerobic), EC 1.14.13.-
   2-Octaprenyl-3-methyl-6-methoxy- 1,4-benzoquinol + 2 ATP + 3 H2O + NAD+ -> 2-Octaprenyl-3-methyl-5-hydroxy-6-methoxy-1,4-benzoquinol + 2 ADP + 3 H+ + NADH + 2 phosphate  (cytosol)

9. 3-Dimethylubiquinonol 3-methyltransferase, EC 2.1.1.64
   2-Octaprenyl-3-methyl-5-hydroxy-6-methoxy-1,4-benzoquinol + S-Adenosyl-L-methionine -> S-Adenosyl-L-homocysteine + H+ + Ubiquinol-8  (cytosol)

10. S-adenosylmethione:2-demthylmenaquinone methyltransferase (menaquinone 7), reversed, EC 2.1.1.163
   S-Adenosyl-L-homocysteine + H+ + Menaquinone 7 -> 2-Demethylmenaquinone 7 + S-Adenosyl-L-methionine  (cytosol)

11. 1,4-dihydroxy-2-naphthoate polyprenyltransferase, EC 2.5.1.74
   2-Demethylmenaquinone 7 + CO2 + NADH + Diphosphate -> 1,4-Dihydroxy-2-naphthoate + all-trans-Heptaprenyl diphosphate + NAD+  (cytosol)

12. 1,4-dihydroxy-2-naphthoate octaprenyltransferase, EC 2.5.1.74
   1,4-Dihydroxy-2-naphthoate + H+ + all-trans-Octaprenyl diphosphate -> 2-Demethylmenaquinol 8 + CO2 + Diphosphate  (cytosol)

13. S-adenosylmethione:2-demthylmenaquinole methyltransferase (menaquinone 8), EC 2.1.1.163
   2-Demethylmenaquinol 8 + S-Adenosyl-L-methionine -> S-Adenosyl-L-homocysteine + H+ + Menaquinol 8  (cytosol)

14. 1,4-dihydroxy-2-naphthoyl-CoA synthase
   H+ + O-Succinylbenzoyl-CoA -> 1,4-Dihydroxy-2-naphthoyl-CoA + H2O  (cytosol)
   Genes: ERR2230162.contigs.RAST.CDS.2303

15. isochorismate synthase, EC 5.4.99.6
   chorismate <-> Isochorismate  (cytosol)
   Genes: ERR2230162.contigs.RAST.CDS.2301 or ERR2230162.contigs.RAST.CDS.2301

16. 2-succinyl-5-enolpyruvyl-6-hydroxy-3-cyclohexene-1-carboxylic-acid synthase, EC 2.2.1.9
   2-Oxoglutarate + H+ + Isochorismate -> 2-Succinyl-5-enolpyruvyl-6-hydroxy-3-cyclohexene-1-carboxylate + CO2  (cytosol)
   Genes: ERR2230162.contigs.RAST.CDS.2302

17. naphthoate synthase, EC 4.1.3.36
   O-Succinylbenzoyl-CoA -> CoA + 1,4-Dihydroxy-2-naphthoate  (cytosol)
   Genes: ERR2230162.contigs.RAST.CDS.2303

18. O-succinylbenzoate-CoA synthase, EC 4.2.1.-
   2-Succinyl-6-hydroxy-2,4-cyclohexadiene-1-carboxylate -> H2O + o-Succinylbenzoate  (cytosol)
   Genes: ERR2230162.contigs.RAST.CDS.2304

Genes: ERR2230162.contigs.RAST.CDS.2303, ERR2230162.contigs.RAST.CDS.2301, ERR2230162.contigs.RAST.CDS.2302, ERR2230162.contigs.RAST.CDS.2304

Subsystem: Ubiquinone and other terpenoid-quinone biosynthesis